Glycerophospholipid metabolism in Citrobacter amalonaticus YG8 (part 1 of 2)
Subsystem of AGORA2 Citrobacter amalonaticus YG8, a genome-scale metabolic model of Citrobacter amalonaticus YG8, version 2.01. It holds 189 reactions and 25 genes.

1. 14-methyl-hexa-decanoyl-ACP[acyl-carrier-protein] transferase (AIHPDCOATA), EC 2.3.1.180
   14-methyl-hexa-decanoyl-ACP + CoA <=> acyl carrier protein + fa12coa,Anteiso-C17:0 CoA Anteisoheptadecanoyl-CoA  (cytosol)
   Genes: Citrobacter_amalonaticus_YG8__.RAST.CDS.388

2. 2-methylbutanoyl-CoA[acyl-carrier-protein] transferase (2MBCOATA), EC 2.3.1.180
   2-methylbutanoyl-CoA(4-) + acyl carrier protein <=> 2-methylbutanoyl-ACP,2-methylbutyryl-ACP + CoA  (cytosol)
   Genes: Citrobacter_amalonaticus_YG8__.RAST.CDS.388

3. 12-methyl-tetra-decanoyl-ACP[acyl-carrier-protein] transferase (AIPDCOATA), EC 2.3.1.180
   12-methyl-tetra-decanoyl-ACP + CoA <=> acyl carrier protein + fa4coa,Anteiso-C15:0 CoA Anteisopentadecanoyl-CoA  (cytosol)
   Genes: Citrobacter_amalonaticus_YG8__.RAST.CDS.388

4. 2-methylpropionyl-CoA[acyl-carrier-protein] transferase (IBCOATA), EC 2.3.1.180
   acyl carrier protein + isobutyryl-CoA(4-) <=> 2-methylpropionyl-ACP,isobutyryl-ACP + CoA  (cytosol)
   Genes: Citrobacter_amalonaticus_YG8__.RAST.CDS.388

5. 14-methyl-pentadecanoyl-ACP[acyl-carrier-protein] transferase (IHDCOATA), EC 2.3.1.180
   14-methyl-pentadecanoyl-ACP + CoA <=> acyl carrier protein + fa6coa,Iso-C16:0 CoA Isohexadecanoyl-CoA  (cytosol)
   Genes: Citrobacter_amalonaticus_YG8__.RAST.CDS.388

6. 15-methyl-hexa-decanoyl-ACP[acyl-carrier-protein] transferase (IHPDCOATA), EC 2.3.1.180
   15-methyl-hexa-decanoyl-ACP + CoA <=> acyl carrier protein + fa11coa, Iso-C17:0 CoA Isoheptadecanoyl-CoA  (cytosol)
   Genes: Citrobacter_amalonaticus_YG8__.RAST.CDS.388

7. 13-methyl-tetra-decanoyl-ACP[acyl-carrier-protein] transferase (IPDCOATA), EC 2.3.1.180
   13-methyl-tetra-decanoyl-ACP + CoA <=> acyl carrier protein + fa3coa,Iso-C15:0 CoA Isopentadecanoyl-CoA  (cytosol)
   Genes: Citrobacter_amalonaticus_YG8__.RAST.CDS.388

8. 12-methyl-tridecanoyl-ACP[acyl-carrier-protein] transferase (ITDCOATA), EC 2.3.1.180
   12-methyl-tridecanoyl-ACP + CoA <=> acyl carrier protein + fa1coa,Iso-C14:0 CoA Isotetradecanoyl-CoA  (cytosol)
   Genes: Citrobacter_amalonaticus_YG8__.RAST.CDS.388

9. 3-methylbutanoyl-CoA[acyl-carrier-protein] transferase (IVCOATA), EC 2.3.1.180
   acyl carrier protein + Isovaleryl-CoA <=> 3-methylbutanoyl-ACP,isovaleryl-ACP + CoA  (cytosol)
   Genes: Citrobacter_amalonaticus_YG8__.RAST.CDS.388

10. hexadecanoyl-ACP[acyl-carrier-protein] transferase (PMTCOATA), EC 2.3.1.180
   CoA + Palmitoyl-ACP (n-C16:0ACP) <=> acyl carrier protein + Palmitoyl-CoA (n-C16:0CoA)  (cytosol)
   Genes: Citrobacter_amalonaticus_YG8__.RAST.CDS.388

11. stearyl-ACP[acyl-carrier-protein] transferase (STCOATA), EC 2.3.1.180
   CoA + Octadecanoyl-ACP (n-C18:0ACP) <=> acyl carrier protein + Stearoyl-CoA (n-C18:0CoA)  (cytosol)
   Genes: Citrobacter_amalonaticus_YG8__.RAST.CDS.388

12. tetradecanoyl-ACP[acyl-carrier-protein] transferase (TDCOATA), EC 2.3.1.180
   CoA + Myristoyl-ACP (n-C14:0ACP) <=> acyl carrier protein + Tetradecanoyl-CoA (n-C14:0CoA)  (cytosol)
   Genes: Citrobacter_amalonaticus_YG8__.RAST.CDS.388

13. myristoyl-1-acylglycerol-3-phosphate O-acyltransferase (ACOAAGPAT140), EC 2.3.1.51
   1-tetradecanoyl-sn-glycerol 3-phosphate + Tetradecanoyl-CoA (n-C14:0CoA) => CoA + 1,2-ditetradecanoyl-sn-glycerol 3-phosphate  (cytosol)
   Genes: Citrobacter_amalonaticus_YG8__.RAST.CDS.1519

14. CDP-diacylglycerol synthetase (n-C14:0) (DASYN140), EC 2.7.7.41
   CTP + H+ + 1,2-ditetradecanoyl-sn-glycerol 3-phosphate => CDP-1,2-ditetradecanoylglycerol + Diphosphate  (cytosol)
   Genes: Citrobacter_amalonaticus_YG8__.RAST.CDS.3261

15. CDP-Diacylglycerol pyrophostatase (n-C14:0) (CDAPPA140), EC 3.6.1.26
   CDP-1,2-ditetradecanoylglycerol + H2O => CMP + 2 H+ + 1,2-ditetradecanoyl-sn-glycerol 3-phosphate  (cytosol)
   Genes: Citrobacter_amalonaticus_YG8__.RAST.CDS.1193

16. Phosphatidylglycerol synthase (n-C14:0) (PGSA140), EC 2.7.8.5
   CDP-1,2-ditetradecanoylglycerol + Glycerol 3-phosphate => CMP + H+ + Phosphatidylglycerophosphate (ditetradecanoyl, n-C14:0)  (cytosol)
   Genes: Citrobacter_amalonaticus_YG8__.RAST.CDS.1004

17. phosphatidylglycerol phosphate phosphatase (n-C14:0) (PGPP140), EC 3.1.3.27
   H2O + Phosphatidylglycerophosphate (ditetradecanoyl, n-C14:0) => Phosphatidylglycerol (ditetradecanoyl, n-C14:0) + phosphate  (cytosol)
   Genes: Citrobacter_amalonaticus_YG8__.RAST.CDS.3618 or Citrobacter_amalonaticus_YG8__.RAST.CDS.748

18. myristoyl-cardiolipin synthase (CLPNS140), EC 2.7.8.-
   2 Phosphatidylglycerol (ditetradecanoyl, n-C14:0) <=> cardiolipin (tetratetradecanoyl, n-C14:0) + Glycerol  (cytosol)
   Genes: Citrobacter_amalonaticus_YG8__.RAST.CDS.3989 or Citrobacter_amalonaticus_YG8__.RAST.CDS.780

19. palmitoyl-cardiolipin synthase (CLPNS160), EC 2.7.8.-
   2 Phosphatidylglycerol (dihexadecanoyl, n-C16:0) <=> cardiolipin (tetrahexadecanoyl, n-C16:0) + Glycerol  (cytosol)
   Genes: Citrobacter_amalonaticus_YG8__.RAST.CDS.780 or Citrobacter_amalonaticus_YG8__.RAST.CDS.3989

20. stearoyl-cardiolipin synthase (CLPNS180), EC 2.7.8.-
   2 Phosphatidylglycerol (dioctadecanoyl, n-C18:0) <=> cardiolipin (tetraoctadecanoyl, n-C18:0) + Glycerol  (cytosol)
   Genes: Citrobacter_amalonaticus_YG8__.RAST.CDS.780 or Citrobacter_amalonaticus_YG8__.RAST.CDS.3989

21. anteisopentadecanoyl-cardiolipin synthase (CLPNSAI15), EC 2.7.8.-
   2 Phosphatidylglycerol (12-methyl-tetradecanoyl, anteiso-C15) <=> cardiolipin (12-methyl-tetradecanoyl, anteiso-C15) + Glycerol  (cytosol)
   Genes: Citrobacter_amalonaticus_YG8__.RAST.CDS.780 or Citrobacter_amalonaticus_YG8__.RAST.CDS.3989

22. anteisoheptadecanoyl-cardiolipin synthase (CLPNSAI17), EC 2.7.8.-
   2 Phosphatidylglycerol (14-methyl-hexadecanoyl, anteiso-C17) <=> cardiolipin (14-methyl-hexadecanoyl, anteiso-C17) + Glycerol  (cytosol)
   Genes: Citrobacter_amalonaticus_YG8__.RAST.CDS.780 or Citrobacter_amalonaticus_YG8__.RAST.CDS.3989

23. isotetradecanoyl-cardiolipin synthase (CLPNSI14), EC 2.7.8.-
   2 Phosphatidylglycerol (12-methyltridecanoyl, iso-C14) <=> cardiolipin (12-methyl-tridecanoyl, iso-C14) + Glycerol  (cytosol)
   Genes: Citrobacter_amalonaticus_YG8__.RAST.CDS.3989 or Citrobacter_amalonaticus_YG8__.RAST.CDS.780

24. isopentadecanoyl-cardiolipin synthase (CLPNSI15), EC 2.7.8.-
   2 Phosphatidylglycerol (13-methyltetradecanoyl, iso-C15) <=> cardiolipin (13-methyl-tetradecanoyl, iso-C15) + Glycerol  (cytosol)
   Genes: Citrobacter_amalonaticus_YG8__.RAST.CDS.3989 or Citrobacter_amalonaticus_YG8__.RAST.CDS.780

25. isohexadecanoyl-cardiolipin synthase (CLPNSI16), EC 2.7.8.-
   2 Phosphatidylglycerol (14-methylpentadecanoyl, iso-C16) <=> cardiolipin (14-methyl-pentadecanoyl, iso-C16) + Glycerol  (cytosol)
   Genes: Citrobacter_amalonaticus_YG8__.RAST.CDS.780 or Citrobacter_amalonaticus_YG8__.RAST.CDS.3989

26. isoheptadecanoyl-cardiolipin synthase (CLPNSI17), EC 2.7.8.-
   2 Phosphatidylglycerol (15-methyl-hexadecanoyl, iso-C17) <=> cardiolipin (15-methyl-hexadecanoyl, iso-C17) + Glycerol  (cytosol)
   Genes: Citrobacter_amalonaticus_YG8__.RAST.CDS.3989 or Citrobacter_amalonaticus_YG8__.RAST.CDS.780

27. Glycerol dehydrogenase (GLYCDx), EC 1.1.1.6
   Glycerol + NAD+ => glycerone + H+ + NADH  (cytosol)
   Genes: Citrobacter_amalonaticus_YG8__.RAST.CDS.1159

28. Glycerol Kinase (GLYK), EC 2.7.1.30
   ATP + Glycerol => ADP + Glycerol 3-phosphate + H+  (cytosol)
   Genes: Citrobacter_amalonaticus_YG8__.RAST.CDS.1180

29. glycerol-3-phosphate acyltransferase (C12:0) (G3PAT120), EC 2.3.1.15
   Dodecanoyl-ACP (n-C12:0ACP) + Glycerol 3-phosphate => 1-acyl-sn-glycerol 3-phosphate(2-) + acyl carrier protein  (cytosol)
   Genes: Citrobacter_amalonaticus_YG8__.RAST.CDS.2211 or (Citrobacter_amalonaticus_YG8__.RAST.CDS.1489 and Citrobacter_amalonaticus_YG8__.RAST.CDS.390)

30. 1-tetradecanoyl-sn-glycerol 3-phosphate O-acyltransferase (n-C12:0) (AGPAT120), EC 2.3.1.51
   1-acyl-sn-glycerol 3-phosphate(2-) + Dodecanoyl-ACP (n-C12:0ACP) => acyl carrier protein + 1,2-didodecanoyl-sn-glycerol 3-phosphate  (cytosol)
   Genes: Citrobacter_amalonaticus_YG8__.RAST.CDS.1519

31. CDP-diacylglycerol synthetase (n-C12:0) (DASYN120), EC 2.7.7.41
   CTP + H+ + 1,2-didodecanoyl-sn-glycerol 3-phosphate => CDP-1,2-didodecanoylglycerol + Diphosphate  (cytosol)
   Genes: Citrobacter_amalonaticus_YG8__.RAST.CDS.3261

32. CDP-Diacylglycerol pyrophostatase (n-C12:0) (CDAPPA120), EC 3.6.1.26
   CDP-1,2-didodecanoylglycerol + H2O => CMP + 2 H+ + 1,2-didodecanoyl-sn-glycerol 3-phosphate  (cytosol)
   Genes: Citrobacter_amalonaticus_YG8__.RAST.CDS.1193

33. Phosphatidylglycerol synthase (n-C12:0) (PGSA120), EC 2.7.8.5
   CDP-1,2-didodecanoylglycerol + Glycerol 3-phosphate => CMP + H+ + Phosphatidylglycerophosphate (didodecanoyl, n-C12:0)  (cytosol)
   Genes: Citrobacter_amalonaticus_YG8__.RAST.CDS.1004

34. phosphatidylglycerol phosphate phosphatase (n-C14:0) (PGPP120), EC 3.1.3.27
   H2O + Phosphatidylglycerophosphate (didodecanoyl, n-C12:0) => Phosphatidylglycerol (didodecanoyl, n-C12:0) + phosphate  (cytosol)
   Genes: Citrobacter_amalonaticus_YG8__.RAST.CDS.3618 or Citrobacter_amalonaticus_YG8__.RAST.CDS.748

35. Phosphatidylserine syntase (n-C12:0) (PSSA120), EC 2.7.8.8
   CDP-1,2-didodecanoylglycerol + L-serine => CMP + H+ + phosphatidylserine (didodecanoyl, n-C12:0)  (cytosol)
   Genes: Citrobacter_amalonaticus_YG8__.RAST.CDS.3132

36. Phosphatidylserine decarboxylase (n-C12:0) (PSD120), EC 4.1.1.65
   H+ + phosphatidylserine (didodecanoyl, n-C12:0) => CO2 + phosphatidylethanolamine (didodecanoyl, n-C12:0)  (cytosol)
   Genes: Citrobacter_amalonaticus_YG8__.RAST.CDS.2355

37. Lysophospholipase L1 (2-acylglycerophosphotidate, n-C12:0) (LPLIPAL1A120), EC 3.1.1.5
   1-acyl-sn-glycerol 3-phosphate(2-) + H2O => laurate + Glycerol 3-phosphate + H+  (cytosol)
   Genes: Citrobacter_amalonaticus_YG8__.RAST.CDS.4199

38. glycerol-3-phosphate acyltransferase (C14:0) (G3PAT140), EC 2.3.1.15
   Glycerol 3-phosphate + Myristoyl-ACP (n-C14:0ACP) => 1-tetradecanoyl-sn-glycerol 3-phosphate + acyl carrier protein  (cytosol)
   Genes: Citrobacter_amalonaticus_YG8__.RAST.CDS.2211 or (Citrobacter_amalonaticus_YG8__.RAST.CDS.1489 and Citrobacter_amalonaticus_YG8__.RAST.CDS.390)

39. 1-tetradecanoyl-sn-glycerol 3-phosphate O-acyltransferase (n-C14:0) (AGPAT140), EC 2.3.1.51
   1-tetradecanoyl-sn-glycerol 3-phosphate + Myristoyl-ACP (n-C14:0ACP) => acyl carrier protein + 1,2-ditetradecanoyl-sn-glycerol 3-phosphate  (cytosol)
   Genes: Citrobacter_amalonaticus_YG8__.RAST.CDS.1519

40. Lysophospholipase L1 (2-acylglycerophosphotidate, n-C14:0) (LPLIPAL1A140), EC 3.1.1.5
   1-tetradecanoyl-sn-glycerol 3-phosphate + H2O => Glycerol 3-phosphate + H+ + tetradecanoate (n-C14:0)  (cytosol)
   Genes: Citrobacter_amalonaticus_YG8__.RAST.CDS.4199

41. glycerol-3-phosphate acyltransferase (C14:1) (G3PAT141), EC 2.3.1.15
   Glycerol 3-phosphate + cis-tetradec-7-enoyl-[acyl-carrier protein] (n-C14:1) => 1-tetradec-7-enoyl-sn-glycerol 3-phosphate + acyl carrier protein  (cytosol)
   Genes: Citrobacter_amalonaticus_YG8__.RAST.CDS.2211 or (Citrobacter_amalonaticus_YG8__.RAST.CDS.1489 and Citrobacter_amalonaticus_YG8__.RAST.CDS.390)

42. 1-tetradec-7-enoyl-sn-glycerol 3-phosphate O-acyltransferase (n-C14:1) (AGPAT141), EC 2.3.1.51
   1-tetradec-7-enoyl-sn-glycerol 3-phosphate + cis-tetradec-7-enoyl-[acyl-carrier protein] (n-C14:1) => acyl carrier protein + 1,2-ditetradec-7-enoyl-sn-glycerol 3-phosphate  (cytosol)
   Genes: Citrobacter_amalonaticus_YG8__.RAST.CDS.1519

43. CDP-diacylglycerol synthetase (n-C14:1) (DASYN141), EC 2.7.7.41
   CTP + H+ + 1,2-ditetradec-7-enoyl-sn-glycerol 3-phosphate => CDP-1,2-ditetradec-7-enoylglycerol + Diphosphate  (cytosol)
   Genes: Citrobacter_amalonaticus_YG8__.RAST.CDS.3261

44. CDP-Diacylglycerol pyrophostatase (n-C14:1) (CDAPPA141), EC 3.6.1.26
   CDP-1,2-ditetradec-7-enoylglycerol + H2O => CMP + 2 H+ + 1,2-ditetradec-7-enoyl-sn-glycerol 3-phosphate  (cytosol)
   Genes: Citrobacter_amalonaticus_YG8__.RAST.CDS.1193

45. Phosphatidylglycerol synthase (n-C14:1) (PGSA141), EC 2.7.8.5
   CDP-1,2-ditetradec-7-enoylglycerol + Glycerol 3-phosphate => CMP + H+ + Phosphatidylglycerophosphate (ditetradec-7-enoyl, n-C14:1)  (cytosol)
   Genes: Citrobacter_amalonaticus_YG8__.RAST.CDS.1004

46. phosphatidylglycerol phosphate phosphatase (n-C14:1) (PGPP141), EC 3.1.3.27
   H2O + Phosphatidylglycerophosphate (ditetradec-7-enoyl, n-C14:1) => Phosphatidylglycerol (ditetradec-7-enoyl, n-C14:1) + phosphate  (cytosol)
   Genes: Citrobacter_amalonaticus_YG8__.RAST.CDS.3618 or Citrobacter_amalonaticus_YG8__.RAST.CDS.748

47. Phosphatidylserine syntase (n-C14:1) (PSSA141), EC 2.7.8.8
   CDP-1,2-ditetradec-7-enoylglycerol + L-serine => CMP + H+ + phosphatidylserine (ditetradec-7-enoyl, n-C14:1)  (cytosol)
   Genes: Citrobacter_amalonaticus_YG8__.RAST.CDS.3132

48. Phosphatidylserine decarboxylase (n-C14:1) (PSD141), EC 4.1.1.65
   H+ + phosphatidylserine (ditetradec-7-enoyl, n-C14:1) => CO2 + phosphatidylethanolamine (ditetradec-7-enoyl, n-C14:1)  (cytosol)
   Genes: Citrobacter_amalonaticus_YG8__.RAST.CDS.2355

49. Lysophospholipase L1 (2-acylglycerophosphotidate, n-C14:1) (LPLIPAL1A141), EC 3.1.1.5
   1-tetradec-7-enoyl-sn-glycerol 3-phosphate + H2O => Glycerol 3-phosphate + H+ + tetradecenoate (n-C14:1)  (cytosol)
   Genes: Citrobacter_amalonaticus_YG8__.RAST.CDS.4199

50. glycerol-3-phosphate acyltransferase (C16:0) (G3PAT160), EC 2.3.1.15
   Glycerol 3-phosphate + Palmitoyl-ACP (n-C16:0ACP) => 1-hexadecanoyl-sn-glycerol 3-phosphate + acyl carrier protein  (cytosol)
   Genes: Citrobacter_amalonaticus_YG8__.RAST.CDS.2211 or (Citrobacter_amalonaticus_YG8__.RAST.CDS.390 and Citrobacter_amalonaticus_YG8__.RAST.CDS.1489)

51. palmitoyl-1-acylglycerol-3-phosphate O-acyltransferase (ACOAAGPAT160), EC 2.3.1.51
   1-hexadecanoyl-sn-glycerol 3-phosphate + Palmitoyl-CoA (n-C16:0CoA) => CoA + 1,2-dihexadecanoyl-sn-glycerol 3-phosphate  (cytosol)
   Genes: Citrobacter_amalonaticus_YG8__.RAST.CDS.1519

52. CDP-diacylglycerol synthetase (n-C16:0) (DASYN160), EC 2.7.7.41
   CTP + H+ + 1,2-dihexadecanoyl-sn-glycerol 3-phosphate => CDP-1,2-dihexadecanoylglycerol + Diphosphate  (cytosol)
   Genes: Citrobacter_amalonaticus_YG8__.RAST.CDS.3261

53. CDP-Diacylglycerol pyrophostatase (n-C16:0) (CDAPPA160), EC 3.6.1.26
   CDP-1,2-dihexadecanoylglycerol + H2O => CMP + 2 H+ + 1,2-dihexadecanoyl-sn-glycerol 3-phosphate  (cytosol)
   Genes: Citrobacter_amalonaticus_YG8__.RAST.CDS.1193

54. Phosphatidylglycerol synthase (n-C16:0) (PGSA160), EC 2.7.8.5
   CDP-1,2-dihexadecanoylglycerol + Glycerol 3-phosphate => CMP + H+ + Phosphatidylglycerophosphate (dihexadecanoyl, n-C16:0)  (cytosol)
   Genes: Citrobacter_amalonaticus_YG8__.RAST.CDS.1004

55. phosphatidylglycerol phosphate phosphatase (n-C16:0) (PGPP160), EC 3.1.3.27
   H2O + Phosphatidylglycerophosphate (dihexadecanoyl, n-C16:0) => Phosphatidylglycerol (dihexadecanoyl, n-C16:0) + phosphate  (cytosol)
   Genes: Citrobacter_amalonaticus_YG8__.RAST.CDS.3618 or Citrobacter_amalonaticus_YG8__.RAST.CDS.748

56. Phosphatidylserine syntase (n-C16:0) (PSSA160), EC 2.7.8.8
   CDP-1,2-dihexadecanoylglycerol + L-serine => CMP + H+ + phosphatidylserine (dihexadecanoyl, n-C16:0)  (cytosol)
   Genes: Citrobacter_amalonaticus_YG8__.RAST.CDS.3132

57. Phosphatidylserine decarboxylase (n-C16:0) (PSD160), EC 4.1.1.65
   H+ + phosphatidylserine (dihexadecanoyl, n-C16:0) => CO2 + phosphatidylethanolamine (dihexadecanoyl, n-C16:0)  (cytosol)
   Genes: Citrobacter_amalonaticus_YG8__.RAST.CDS.2355

58. 1-hexadecanoyl-sn-glycerol 3-phosphate O-acyltransferase (n-C16:0) (AGPAT160), EC 2.3.1.51
   1-hexadecanoyl-sn-glycerol 3-phosphate + Palmitoyl-ACP (n-C16:0ACP) => acyl carrier protein + 1,2-dihexadecanoyl-sn-glycerol 3-phosphate  (cytosol)
   Genes: Citrobacter_amalonaticus_YG8__.RAST.CDS.1519

59. Lysophospholipase L1 (2-acylglycerophosphotidate, n-C16:0) (LPLIPAL1A160), EC 3.1.1.5
   1-hexadecanoyl-sn-glycerol 3-phosphate + H2O => Glycerol 3-phosphate + H+ + Hexadecanoate (n-C16:0)  (cytosol)
   Genes: Citrobacter_amalonaticus_YG8__.RAST.CDS.4199

60. glycerol-3-phosphate acyltransferase (C16:1) (G3PAT161), EC 2.3.1.15
   Glycerol 3-phosphate + cis-hexadec-9-enoyl-[acyl-carrier protein] (n-C16:1) => 1-hexadec-9-enoyl-sn-glycerol 3-phosphate + acyl carrier protein  (cytosol)
   Genes: Citrobacter_amalonaticus_YG8__.RAST.CDS.2211 or (Citrobacter_amalonaticus_YG8__.RAST.CDS.390 and Citrobacter_amalonaticus_YG8__.RAST.CDS.1489)

61. 1-hexadec-7-enoyl-sn-glycerol 3-phosphate O-acyltransferase (n-C16:1) (AGPAT161), EC 2.3.1.51
   1-hexadec-9-enoyl-sn-glycerol 3-phosphate + cis-hexadec-9-enoyl-[acyl-carrier protein] (n-C16:1) => acyl carrier protein + 1,2-dihexadec-9-enoyl-sn-glycerol 3-phosphate  (cytosol)
   Genes: Citrobacter_amalonaticus_YG8__.RAST.CDS.1519

62. CDP-diacylglycerol synthetase (n-C16:1) (DASYN161), EC 2.7.7.41
   CTP + H+ + 1,2-dihexadec-9-enoyl-sn-glycerol 3-phosphate => CDP-1,2-dihexadec-9-enoylglycerol + Diphosphate  (cytosol)
   Genes: Citrobacter_amalonaticus_YG8__.RAST.CDS.3261

63. CDP-Diacylglycerol pyrophostatase (n-C16:1) (CDAPPA161), EC 3.6.1.26
   CDP-1,2-dihexadec-9-enoylglycerol + H2O => CMP + 2 H+ + 1,2-dihexadec-9-enoyl-sn-glycerol 3-phosphate  (cytosol)
   Genes: Citrobacter_amalonaticus_YG8__.RAST.CDS.1193

64. Phosphatidylglycerol synthase (n-C16:1) (PGSA161), EC 2.7.8.5
   CDP-1,2-dihexadec-9-enoylglycerol + Glycerol 3-phosphate => CMP + H+ + Phosphatidylglycerophosphate (dihexadec-9-enoyl, n-C16:1)  (cytosol)
   Genes: Citrobacter_amalonaticus_YG8__.RAST.CDS.1004

65. phosphatidylglycerol phosphate phosphatase (n-C16:1) (PGPP161), EC 3.1.3.27
   H2O + Phosphatidylglycerophosphate (dihexadec-9-enoyl, n-C16:1) => Phosphatidylglycerol (dihexadec-9-enoyl, n-C16:1) + phosphate  (cytosol)
   Genes: Citrobacter_amalonaticus_YG8__.RAST.CDS.3618 or Citrobacter_amalonaticus_YG8__.RAST.CDS.748

66. Phosphatidylserine syntase (n-C16:1) (PSSA161), EC 2.7.8.8
   CDP-1,2-dihexadec-9-enoylglycerol + L-serine => CMP + H+ + phosphatidylserine (dihexadec-9-enoyl, n-C16:1)  (cytosol)
   Genes: Citrobacter_amalonaticus_YG8__.RAST.CDS.3132

67. Phosphatidylserine decarboxylase (n-C16:1) (PSD161), EC 4.1.1.65
   H+ + phosphatidylserine (dihexadec-9-enoyl, n-C16:1) => CO2 + phosphatidylethanolamine (dihexadec-9enoyl, n-C16:1)  (cytosol)
   Genes: Citrobacter_amalonaticus_YG8__.RAST.CDS.2355

68. Lysophospholipase L1 (2-acylglycerophosphotidate, n-C16:1) (LPLIPAL1A161), EC 3.1.1.5
   1-hexadec-9-enoyl-sn-glycerol 3-phosphate + H2O => Glycerol 3-phosphate + H+ + Hexadecenoate (n-C16:1)  (cytosol)
   Genes: Citrobacter_amalonaticus_YG8__.RAST.CDS.4199

69. glycerol-3-phosphate acyltransferase (C18:0) (G3PAT180), EC 2.3.1.15
   Glycerol 3-phosphate + Octadecanoyl-ACP (n-C18:0ACP) => 1-octadecanoyl-sn-glycerol 3-phosphate + acyl carrier protein  (cytosol)
   Genes: Citrobacter_amalonaticus_YG8__.RAST.CDS.2211 or (Citrobacter_amalonaticus_YG8__.RAST.CDS.390 and Citrobacter_amalonaticus_YG8__.RAST.CDS.1489)

70. stearoyl-1-acylglycerol-3-phosphate O-acyltransferase (ACOAAGPAT180), EC 2.3.1.51
   1-octadecanoyl-sn-glycerol 3-phosphate + Stearoyl-CoA (n-C18:0CoA) => CoA + 1,2-dioctadecanoyl-sn-glycerol 3-phosphate  (cytosol)
   Genes: Citrobacter_amalonaticus_YG8__.RAST.CDS.1519

71. CDP-diacylglycerol synthetase (n-C18:0) (DASYN180), EC 2.7.7.41
   CTP + H+ + 1,2-dioctadecanoyl-sn-glycerol 3-phosphate => CDP-1,2-dioctadecanoylglycerol + Diphosphate  (cytosol)
   Genes: Citrobacter_amalonaticus_YG8__.RAST.CDS.3261

72. CDP-Diacylglycerol pyrophostatase (n-C18:0) (CDAPPA180), EC 3.6.1.26
   CDP-1,2-dioctadecanoylglycerol + H2O => CMP + 2 H+ + 1,2-dioctadecanoyl-sn-glycerol 3-phosphate  (cytosol)
   Genes: Citrobacter_amalonaticus_YG8__.RAST.CDS.1193

73. Phosphatidylglycerol synthase (n-C18:0) (PGSA180), EC 2.7.8.5
   CDP-1,2-dioctadecanoylglycerol + Glycerol 3-phosphate => CMP + H+ + Phosphatidylglycerophosphate (dioctadecanoyl, n-C18:0)  (cytosol)
   Genes: Citrobacter_amalonaticus_YG8__.RAST.CDS.1004

74. phosphatidylglycerol phosphate phosphatase (n-C18:0) (PGPP180), EC 3.1.3.27
   H2O + Phosphatidylglycerophosphate (dioctadecanoyl, n-C18:0) => Phosphatidylglycerol (dioctadecanoyl, n-C18:0) + phosphate  (cytosol)
   Genes: Citrobacter_amalonaticus_YG8__.RAST.CDS.3618 or Citrobacter_amalonaticus_YG8__.RAST.CDS.748

75. Phosphatidylserine syntase (n-C18:0) (PSSA180), EC 2.7.8.8
   CDP-1,2-dioctadecanoylglycerol + L-serine => CMP + H+ + phosphatidylserine (dioctadecanoyl, n-C18:0)  (cytosol)
   Genes: Citrobacter_amalonaticus_YG8__.RAST.CDS.3132

76. Phosphatidylserine decarboxylase (n-C18:0) (PSD180), EC 4.1.1.65
   H+ + phosphatidylserine (dioctadecanoyl, n-C18:0) => CO2 + phosphatidylethanolamine (dioctadecanoyl, n-C18:0)  (cytosol)
   Genes: Citrobacter_amalonaticus_YG8__.RAST.CDS.2355

77. 1-octadecanoyl-sn-glycerol 3-phosphate O-acyltransferase (n-C18:0) (AGPAT180), EC 2.3.1.51
   1-octadecanoyl-sn-glycerol 3-phosphate + Octadecanoyl-ACP (n-C18:0ACP) => acyl carrier protein + 1,2-dioctadecanoyl-sn-glycerol 3-phosphate  (cytosol)
   Genes: Citrobacter_amalonaticus_YG8__.RAST.CDS.1519

78. Lysophospholipase L1 (2-acylglycerophosphotidate, n-C18:0) (LPLIPAL1A180), EC 3.1.1.5
   1-octadecanoyl-sn-glycerol 3-phosphate + H2O => Glycerol 3-phosphate + H+ + octadecanoate (n-C18:0)  (cytosol)
   Genes: Citrobacter_amalonaticus_YG8__.RAST.CDS.4199

79. glycerol-3-phosphate acyltransferase (C18:1) (G3PAT181), EC 2.3.1.15
   Glycerol 3-phosphate + cis-octadec-11-enoyl-[acyl-carrier protein] (n-C18:1) => 1-octadec-11-enoyl-sn-glycerol 3-phosphate + acyl carrier protein  (cytosol)
   Genes: Citrobacter_amalonaticus_YG8__.RAST.CDS.2211 or (Citrobacter_amalonaticus_YG8__.RAST.CDS.1489 and Citrobacter_amalonaticus_YG8__.RAST.CDS.390)

80. 1-octadec-7-enoyl-sn-glycerol 3-phosphate O-acyltransferase (n-C18:1) (AGPAT181), EC 2.3.1.51
   1-octadec-11-enoyl-sn-glycerol 3-phosphate + cis-octadec-11-enoyl-[acyl-carrier protein] (n-C18:1) => acyl carrier protein + 1,2-dioctadec-11-enoyl-sn-glycerol 3-phosphate  (cytosol)
   Genes: Citrobacter_amalonaticus_YG8__.RAST.CDS.1519

81. CDP-diacylglycerol synthetase (n-C18:1) (DASYN181), EC 2.7.7.41
   CTP + H+ + 1,2-dioctadec-11-enoyl-sn-glycerol 3-phosphate => CDP-1,2-dioctadec-11-enoylglycerol + Diphosphate  (cytosol)
   Genes: Citrobacter_amalonaticus_YG8__.RAST.CDS.3261

82. CDP-Diacylglycerol pyrophostatase (n-C18:1) (CDAPPA181), EC 3.6.1.26
   CDP-1,2-dioctadec-11-enoylglycerol + H2O => CMP + 2 H+ + 1,2-dioctadec-11-enoyl-sn-glycerol 3-phosphate  (cytosol)
   Genes: Citrobacter_amalonaticus_YG8__.RAST.CDS.1193

83. Phosphatidylglycerol synthase (n-C18:1) (PGSA181), EC 2.7.8.5
   CDP-1,2-dioctadec-11-enoylglycerol + Glycerol 3-phosphate => CMP + H+ + Phosphatidylglycerophosphate (dioctadec-11-enoyl, n-C18:1)  (cytosol)
   Genes: Citrobacter_amalonaticus_YG8__.RAST.CDS.1004

84. phosphatidylglycerol phosphate phosphatase (n-C18:1) (PGPP181), EC 3.1.3.27
   H2O + Phosphatidylglycerophosphate (dioctadec-11-enoyl, n-C18:1) => Phosphatidylglycerol (dioctadec-11-enoyl, n-C18:1) + phosphate  (cytosol)
   Genes: Citrobacter_amalonaticus_YG8__.RAST.CDS.3618 or Citrobacter_amalonaticus_YG8__.RAST.CDS.748

85. Phosphatidylserine syntase (n-C18:1) (PSSA181), EC 2.7.8.8
   CDP-1,2-dioctadec-11-enoylglycerol + L-serine => CMP + H+ + phosphatidylserine (dioctadec-11-enoyl, n-C18:1)  (cytosol)
   Genes: Citrobacter_amalonaticus_YG8__.RAST.CDS.3132

86. Phosphatidylserine decarboxylase (n-C18:1) (PSD181), EC 4.1.1.65
   H+ + phosphatidylserine (dioctadec-11-enoyl, n-C18:1) => CO2 + phosphatidylethanolamine (dioctadec-11-enoyl, n-C18:1)  (cytosol)
   Genes: Citrobacter_amalonaticus_YG8__.RAST.CDS.2355

87. Lysophospholipase L1 (2-acylglycerophosphotidate, n-C18:1) (LPLIPAL1A181), EC 3.1.1.5
   1-octadec-11-enoyl-sn-glycerol 3-phosphate + H2O => Glycerol 3-phosphate + H+ + octadecenoate (n-C18:1)  (cytosol)
   Genes: Citrobacter_amalonaticus_YG8__.RAST.CDS.4199

88. anteisopentadecanoyl-glycerol-3-phosphate O-acyltransferase (G3PATAI15), EC 2.3.1.15
   fa4coa,Anteiso-C15:0 CoA Anteisopentadecanoyl-CoA + Glycerol 3-phosphate + H+ => 1-anteisopentadecanoyl-sn-glycerol 3-phosphate (12-methyl-tetradecanoyl, anteiso-C15) + CoA  (cytosol)
   Genes: Citrobacter_amalonaticus_YG8__.RAST.CDS.2211 or (Citrobacter_amalonaticus_YG8__.RAST.CDS.390 and Citrobacter_amalonaticus_YG8__.RAST.CDS.1489)

89. anteisopentadecanoyl-1-acylglycerol-3-phosphate O-acyltransferase (ACOAAGPATAI15), EC 2.3.1.51
   1-anteisopentadecanoyl-sn-glycerol 3-phosphate (12-methyl-tetradecanoyl, anteiso-C15) + fa4coa,Anteiso-C15:0 CoA Anteisopentadecanoyl-CoA => CoA + H+ + 1,2-dianteisopentadecanoyl-sn-glycerol 3-phosphate (12-methyl-tetradecanoyl, anteiso-C15)  (cytosol)
   Genes: Citrobacter_amalonaticus_YG8__.RAST.CDS.1519

90. anteisopentadecanoyl-phosphatidate cytidylyltransferase (DASYNAI15), EC 2.7.7.41
   CTP + H+ + 1,2-dianteisopentadecanoyl-sn-glycerol 3-phosphate (12-methyl-tetradecanoyl, anteiso-C15) => CDP-1,2-dianteisopentadecanoylglycerol (12-methyl-tetradecanoyl, anteiso-C15) + Diphosphate  (cytosol)
   Genes: Citrobacter_amalonaticus_YG8__.RAST.CDS.3261

91. anteisopentadecanoyl-CDPdiacylglycerolsn-glycerol-3-phosphate 3-phosphatidyltransferase (PGSAAI15), EC 2.7.8.5
   CDP-1,2-dianteisopentadecanoylglycerol (12-methyl-tetradecanoyl, anteiso-C15) + Glycerol 3-phosphate => CMP + H+ + Phosphatidylglycerophosphate (12-methyl-tetradecanoyl, anteiso-C15)  (cytosol)
   Genes: Citrobacter_amalonaticus_YG8__.RAST.CDS.1004

92. anteisopentadecanoyl-Phosphatidylglycerophosphate phosphohydrolase (PGPPAI15), EC 3.1.3.27
   H2O + Phosphatidylglycerophosphate (12-methyl-tetradecanoyl, anteiso-C15) => Phosphatidylglycerol (12-methyl-tetradecanoyl, anteiso-C15) + phosphate  (cytosol)
   Genes: Citrobacter_amalonaticus_YG8__.RAST.CDS.3618 or Citrobacter_amalonaticus_YG8__.RAST.CDS.748

93. anteisopentadecanoyl-CDPdiacylglycerol-serine O-phosphatidyltransferase (PSSAAI15), EC 2.7.8.8
   CDP-1,2-dianteisopentadecanoylglycerol (12-methyl-tetradecanoyl, anteiso-C15) + L-serine => CMP + H+ + Phosphatidylserine (12-methyl-tetradecanoyl, anteiso-C15)  (cytosol)
   Genes: Citrobacter_amalonaticus_YG8__.RAST.CDS.3132

94. anteisopentadecanoyl-phosphatidylserine decarboxylase (PSDAI15), EC 4.1.1.65
   H+ + Phosphatidylserine (12-methyl-tetradecanoyl, anteiso-C15) => CO2 + Phosphatidylethanolamine (12-methyl-tetradecanoyl, anteiso-C15)  (cytosol)
   Genes: Citrobacter_amalonaticus_YG8__.RAST.CDS.2355

95. anteisoheptadecanoyl-glycerol-3-phosphate O-acyltransferase (G3PATAI17), EC 2.3.1.15
   fa12coa,Anteiso-C17:0 CoA Anteisoheptadecanoyl-CoA + Glycerol 3-phosphate => 1-anteisoheptadecanoyl-sn-glycerol 3-phosphate (14-methyl-hexadecanoyl, anteiso-C17) + CoA  (cytosol)
   Genes: Citrobacter_amalonaticus_YG8__.RAST.CDS.2211 or (Citrobacter_amalonaticus_YG8__.RAST.CDS.390 and Citrobacter_amalonaticus_YG8__.RAST.CDS.1489)

96. anteisoheptadecanoyl-1-acylglycerol-3-phosphate O-acyltransferase (ACOAAGPATAI17), EC 2.3.1.51
   1-anteisoheptadecanoyl-sn-glycerol 3-phosphate (14-methyl-hexadecanoyl, anteiso-C17) + fa12coa,Anteiso-C17:0 CoA Anteisoheptadecanoyl-CoA => CoA + 1,2-dianteisoheptadecanoyl-sn-glycerol 3-phosphate (14-methyl-hexadecanoyl, anteiso-C17)  (cytosol)
   Genes: Citrobacter_amalonaticus_YG8__.RAST.CDS.1519

97. anteisoheptadecanoyl-phosphatidate cytidylyltransferase (DASYNAI17), EC 2.7.7.41
   CTP + H+ + 1,2-dianteisoheptadecanoyl-sn-glycerol 3-phosphate (14-methyl-hexadecanoyl, anteiso-C17) => CDP-1,2-dianteisoheptadecanoylglycerol (14-methyl-hexadecanoyl, anteiso-C17) + Diphosphate  (cytosol)
   Genes: Citrobacter_amalonaticus_YG8__.RAST.CDS.3261